Tetrahydrofolate interconversion in Krasilnikoviella flava

Class: One-carbon metabolism. Proteins placed by automatic annotation (unreviewed entries).

Member: glycine hydroxymethyltransferase (EC 2.1.2.1). Genes: glyA (SAMN04324258_1386, A0A1T5JH22)
  (6R)-5,10-methylene-5,6,7,8-tetrahydrofolate + glycine + H2O = (6S)-5,6,7,8-tetrahydrofolate + L-serine [RHEA:15481]
Member: methylenetetrahydrofolate reductase (NADH) (EC 1.5.1.54); methylenetetrahydrofolate reductase [NAD(P)H] (EC 1.5.1.20). Genes: SAMN04324258_2169 (A0A1T5KFY3)
  (6S)-5-methyl-5,6,7,8-tetrahydrofolate + NAD(+) = (6R)-5,10-methylene-5,6,7,8-tetrahydrofolate + NADH + H(+) [RHEA:19821]
Member: methenyltetrahydrofolate cyclohydrolase (EC 3.5.4.9); methylenetetrahydrofolate dehydrogenase (NADP(+)) (EC 1.5.1.5). Genes: folD (SAMN04324258_1387, A0A1T5JH60)
  (6R)-5,10-methenyltetrahydrofolate + H2O = (6R)-10-formyltetrahydrofolate + H(+) [RHEA:23700]
  (6R)-5,10-methylene-5,6,7,8-tetrahydrofolate + NADP(+) = (6R)-5,10-methenyltetrahydrofolate + NADPH [RHEA:22812]
